Cationic antimicrobial peptide (CAMP) resistance - Bradyrhizobium roseum
KEGG pathway bros01503
Organism: Bradyrhizobium roseum (Prokaryotes > Bacteria > Alphaproteobacteria > Bradyrhizobium)
Derived from the reference map by orthology, which does not show that the pathway is active here.
Only part of this genome's gene assignments is listed here.
Class: Human Diseases > Drug resistance: antimicrobial

Cationic antimicrobial peptides (CAMPs) play an important role in host defense against microbial infection and are key components of the innate immune response. These are found among all classes of life ranging from prokaryotes to humans. In addition to the natural peptides, thousands of synthetic variants have been produced. CAMPs weaken the integrity of the bacterial inner and outer membranes and subsequently kill bacterial cells. On the other hand, bacteria have developed a number of mechanisms against CAMPs. These resistance mechanisms include decreased affinity to CAMPs by substitution of anionic cell surface constituents with cationic molecules; biosynthesis and crosslinking of cell envelope components; external trapping mechanisms that bind or neutralize the CAMPs by direct secretion of proteins, or the release of CAMPs binding molecules from the host cell surface; membrane efflux pumps; and production of peptidases.

Interactions and regulation (reference wiring, genes placed by orthology)
Key: -> activation, -| inhibition, => induced expression, =| repressed expression, --- binding, -+- dissociation, ..> indirect effect, -/- lost interaction, ... state change.
QUH67_05195 [acrA] --- QUH67_05200 [acrB]
the complex of QUH67_05195 [acrA] + QUH67_05200 [acrB] --- QUH67_12125 [tolC]/QUH67_18295 [tolC]
lpxA -> KDO2-lipid A

Genes
lpxA (QUH67_16725): UDP-N-acetylglucosamine acyltransferase [K00677; EC 2.3.1.129]
QUH67_31435: N-acetylmuramoyl-L-alanine amidase [K01448; EC 3.5.1.28]
QUH67_05195: efflux RND transporter periplasmic adaptor subunit [K03585]
QUH67_12490: Do family serine endopeptidase [K04771; EC 3.4.21.107]
QUH67_20950: trypsin-like peptidase domain-containing protein [K04771; EC 3.4.21.107]
QUH67_27870: Do family serine endopeptidase [K04771; EC 3.4.21.107]
QUH67_12125: TolC family outer membrane protein [K12340]
QUH67_18295: TolC family outer membrane protein [K12340]
QUH67_05200: efflux RND transporter permease subunit [K18138]
QUH67_01280: L,D-transpeptidase [K19236]
